Organism: Janthinobacterium svalbardense. Proteins placed by automatic annotation (unreviewed entries).

Sub-pathway: chorismate from D-erythrose 4-phosphate and phosphoenolpyruvate
Step 1 of 7: 3-deoxy-7-phosphoheptulonate synthase (EC 2.5.1.54). Genes: CNX70_24775 (A0A290X1I4), CNX70_06600 (A0A290X3H2)
  D-erythrose 4-phosphate + phosphoenolpyruvate + H2O = 7-phospho-2-dehydro-3-deoxy-D-arabino-heptonate + phosphate [RHEA:14717]
Step 2 of 7: 3-dehydroquinate synthase (EC 4.2.3.4); shikimate kinase (EC 2.7.1.71). Genes: aroB (CNX70_03485, A0A290WR40)
  7-phospho-2-dehydro-3-deoxy-D-arabino-heptonate = 3-dehydroquinate + phosphate [RHEA:21968]
  shikimate + ATP = 3-phosphoshikimate + ADP + H(+) [RHEA:13121]
Step 3 of 7: 3-dehydroquinate dehydratase (EC 4.2.1.10). Genes: aroQ (CNX70_25435, A0A290X1U0)
  3-dehydroquinate = 3-dehydroshikimate + H2O [RHEA:21096]
Step 6 of 7: 3-phosphoshikimate 1-carboxyvinyltransferase (EC 2.5.1.19). Genes: aroA (CNX70_08170, A0A290WTZ0)
  3-phosphoshikimate + phosphoenolpyruvate = 5-O-(1-carboxyvinyl)-3-phosphoshikimate + phosphate [RHEA:21256]
Step 7 of 7: chorismate synthase (EC 4.2.3.5). Genes: aroC (CNX70_17455, A0A290WYQ9)
  5-O-(1-carboxyvinyl)-3-phosphoshikimate = chorismate + phosphate [RHEA:21020]

Pathway: chorismate biosynthesis (metabolic intermediate biosynthesis) in Janthinobacterium svalbardense.
